Ascorbate and aldarate metabolism - Staphylococcus gallinarum
KEGG pathway sgai00053
Organism: Staphylococcus gallinarum (Prokaryotes > Bacteria > Bacilli > Staphylococcus)
Projected from a reference pathway through KEGG orthologs, so not all of it need apply to this organism.
Only part of this genome's gene assignments is listed here.
Class: Metabolism > Carbohydrate metabolism

Reactions:
* beta-D-Glucuronoside => D-Glucuronate. H2O + beta-D-Glucuronoside <=> D-Glucuronate + Alcohol (R01478, EC 3.2.1.31). Catalysed by beta-glucuronidase: uidA (K3U27_08420).
* Ascorbate => L-Ascorbate 6-phosphate. Protein N(pi)-phospho-L-histidine + Ascorbate <=> Protein histidine + L-Ascorbate 6-phosphate (R07671, EC 2.7.1.194). Catalysed by ascorbate PTS system EIIC component: K3U27_07625.
* UDP-glucuronate <=> UDP-D-galacturonate (R01385, EC 5.1.3.6). Catalysed by UDP-glucuronate 4-epimerase: K3U27_00225.
* D-Glucuronolactone <=> D-Glucarate. D-Glucuronolactone + NAD+ + 2 H2O <=> D-Glucarate + NADH + H+ (R02957, EC 1.2.1.3). Catalysed by aldehyde dehydrogenase (NAD+): K3U27_00375, K3U27_11720, K3U27_13100, K3U27_13640.
* 2,5-Dioxopentanoate <=> 2-Oxoglutarate. 2,5-Dioxopentanoate + NADP+ + H2O <=> 2-Oxoglutarate + NADPH + H+ (R00264, EC 1.2.1.3). Catalysed by aldehyde dehydrogenase (NAD+): K3U27_00375, K3U27_11720, K3U27_13100, K3U27_13640.
